# Znf148
Organism: Rattus norvegicus (translated from human by orthology)
Identifier: Q62806
Protein name: Zinc finger protein 148

Regulation collected from pathway and interaction resources:
- A6J4J4 activates Znf148 [PhosphoSite, REACH, RLIMS-P, SIGNOR, Sparser, iPTMnet; PMID 17560543, 30142986]
- Tp53 (Cellular tumor antigen p53) inhibits Znf148 [HPRD, SPIKE, Wang; PMID 11416144, 16713569]
- A0A0G2JSI8 regulates transcription of Znf148 [HTRIdb; PMID 20610535]
- Id1 (DNA-binding protein inhibitor ID-1) represses transcription of Znf148 [TRRUST; PMID 21606196]
- Phosphorylation at Ser202 by A6J4J4 [PhosphoSite, REACH, RLIMS-P, SIGNOR, Sparser; PMID 17560543, 30142986]
- Binding partners, no direction known: Ep300 [BioGRID, HPRD; PMID 21828133, 10899165]